Downstream signaling of activated FGFR3

Organism: Sus scrofa
Source: Reactome R-SSC-5654708

Inferred computationally, by protein orthology, from the curated human pathway; names of forms and residue numbers follow that pathway's proteins.

Part of: Signaling by FGFR3
Contains the pathways:
- SHC-mediated cascade:FGFR3
- PI-3K cascade:FGFR3
- FRS-mediated FGFR3 signaling

References, PMID: 10377388, 15863030, 8752212, 15863038

Participating genes (sub-pathways included) (11): A0A5K1UB41, FRS2, GAB1, GRB2, HRAS, KRAS, NRAS, PIK3R1, PTPN11, SHC1, SOS1